Pathway: Aminobenzoate degradation - Luteolibacter luteus
KEGG pathway luo00627
Organism: Luteolibacter luteus (Prokaryotes > Bacteria > Verrucomicrobiota > Luteolibacter)
Derived from the reference map by orthology, which does not show that the pathway is active here.
Class: Metabolism > Xenobiotics biodegradation and metabolism

[Reactions]
- Benzoyl phosphate => Benzoate. Benzoyl phosphate + H2O <=> Benzoate + Orthophosphate (R01421, EC 3.6.1.7). Catalysed by acylphosphatase: HHL09_07600.
- Benzamide => Benzoate. Benzamide + H2O <=> Benzoate + Ammonia (R05590, EC 3.5.1.4). Catalysed by amidase: HHL09_10450.
